Organism: Laetiporus sulphureus 93-53. Proteins placed by automatic annotation (unreviewed entries).

Other members. Genes: LAESUDRAFT_729877 (A0A165CDY6), LAESUDRAFT_729747 (A0A165CGX6), LAESUDRAFT_720043 (A0A165HQY3)

Pathway: protein sumoylation (protein modification) in Laetiporus sulphureus 93-53.
